Protoporphyrin-IX biosynthesis in Mycobacterium seoulense

Class: Porphyrin-containing compound metabolism. Proteins placed by automatic annotation (unreviewed entries).

Sub-pathway: 5-aminolevulinate from L-glutamyl-tRNA(Glu)
Step 1 of 2: glutamyl-tRNA reductase (EC 1.2.1.70). Genes: hemA (MSEO_46490, A0A7I7P6G8)
  (S)-4-amino-5-oxopentanoate + tRNA(Glu) + NADP(+) = L-glutamyl-tRNA(Glu) + NADPH + H(+) [RHEA:12344]
Step 2 of 2: glutamate-1-semialdehyde 2,1-aminomutase (EC 5.4.3.8). Genes: hemL (MSEO_46680, A0A7I7P663)
  (S)-4-amino-5-oxopentanoate = 5-aminolevulinate [RHEA:14265]

Sub-pathway: coproporphyrinogen-III from 5-aminolevulinate
Step 1 of 4: porphobilinogen synthase (EC 4.2.1.24). Genes: hemB (MSEO_46520, A0A7I7P5K1)
  2 5-aminolevulinate = porphobilinogen + 2 H2O + H(+) [RHEA:24064]
Step 4 of 4: uroporphyrinogen decarboxylase (EC 4.1.1.37). Genes: hemE (MSEO_06510, A0A7I7NWE9)
  uroporphyrinogen III + 4 H(+) = coproporphyrinogen III + 4 CO2 [RHEA:19865]
